Biotin biosynthesis in Cryptococcus gattii WM276

Class: Cofactor biosynthesis. Proteins placed by automatic annotation (unreviewed entries).

Other members. Genes: CGB_F1260C (E6R7R5)
